spermine and spermidine degradation II in Scytosiphon promiscuus
Subsystem of fwgem Scytosiphon promiscuus MALE, a genome-scale metabolic model of Scytosiphon promiscuus. It holds 5 reactions and 1 gene.

reaction | equation | compartment | EC | gene rule | PMID
Spermidine:(acceptor) oxidoreductase | spermidine + dioxygen + H2O => propane-1,3-diamine + 4-aminobutanal + hydrogen peroxide | cytosol | - | S_promiscuus_M_contig6_16277_1 | -
rxn05118 | 4-aminobutanal <=> 1-pyrroline + H2O | cytosol | - | - | -
RXN-6421 | dioxygen + H2O + spermine => N-(3-aminopropyl)-4-aminobutanal + propane-1,3-diamine + hydrogen peroxide | cytosol | - | S_promiscuus_M_contig6_16277_1 | -
RXN-6424 | N-(3-aminopropyl)-4-aminobutanal => 1-(3-aminopropyl)-pyrrolinium + H2O | cytosol | - | - | -
RXN-6425 | 1-(3-aminopropyl)-pyrrolinium => H+ + 1,5-diazabicyclononane | cytosol | - | - | -